Organism: Mus musculus (translated from human by orthology)

Regulation collected from pathway and interaction resources:
1. E2f4 (Transcription factor E2F4) regulates transcription of [this gene product] [ARACNe-GTEx, HTRIdb, PAZAR, ReMap, DoRothEA confidence B; PMID 17531812]
2. Binding partners, no direction known: Ergic3 [HINT, HuRI, IntAct; PMID 33961781, 32296183]

Target: Sfxn5
Identifier: Q925N0
Protein name: Sideroflexin-5